Organism: Paenibacillus silvestris. Proteins placed by automatic annotation (unreviewed entries).

Other members. Genes: lspA (GQF01_01210, A0A6L8URX8), lspA (GQF01_06670, A0A6L8UUL9)

Pathway: lipoprotein biosynthesis (signal peptide cleavage) (protein modification) in Paenibacillus silvestris.
